Serine biosynthesis in Vagococcus penaei CD276T

Genome GCF_001998885.1 (Bacilli); 2 of 4 orthologous groups present.

- SerA, Phosphoglycerate dehydrogenase (COG0111; EC 1.1.1.95): BW732_RS09480 (WP_077276527.1, 319 aa)
  (2R)-3-phosphoglycerate + NAD(+) = 3-phosphooxypyruvate + NADH + H(+)
- GlyA, Glycine/serine hydroxymethyltransferase (COG0112; EC 2.1.2.1): BW732_RS09525 (WP_077276536.1, 412 aa)
  (6R)-5,10-methylene-5,6,7,8-tetrahydrofolate + glycine + H2O = (6S)-5,6,7,8-tetrahydrofolate + L-serine
Not found in this genome: SerC (COG1932), SerB (COG0560)
